Organism: Arabidopsis thaliana
Source: MapMan bin assignment (PLAZA 5.0)

Subgroup 1 (2):
- SDP1-LIKE (sugar-dependent 1-like protein)
- SDP1 (Patatin-like phospholipase family protein)

Subgroup 2 (2):
LIP1, MPL1

Subgroup 3 (5):
- AT5G42930 (alpha/beta-Hydrolases superfamily protein)
- AT5G67050 (alpha/beta-Hydrolases superfamily protein)
- AT3G14360 (alpha/beta-Hydrolases superfamily protein)
- AT1G56630 (alpha/beta-Hydrolases superfamily protein)
- TLL1 (triacylglycerol lipase-like 1)

Subgroup 4 (1):
- AT1G33270 (Acyl transferase/acyl hydrolase/lysophospholipase superfamily protein)

MapMan bin: Lipid metabolism > lipid degradation > triacylglycerol lipase activities > diacyl-/triacylglycerol lipase activities
Identifier: 5.7.1.2
Parent bin: Lipid metabolism > lipid degradation > triacylglycerol lipase activities
Child terms with annotated genes: Lipid metabolism > lipid degradation > triacylglycerol lipase activities > diacyl-/triacylglycerol lipase activities > lipase (Patatin/SDP) (2); Lipid metabolism > lipid degradation > triacylglycerol lipase activities > diacyl-/triacylglycerol lipase activities > lipase (LIP) (2); Lipid metabolism > lipid degradation > triacylglycerol lipase activities > diacyl-/triacylglycerol lipase activities > lipase (OBL) (5); Lipid metabolism > lipid degradation > triacylglycerol lipase activities > diacyl-/triacylglycerol lipase activities > lipase (ATGL) (1)
